Lysine biosynthesis - Pseudomonas fuscovaginae
KEGG pathway pfuv00300
Organism: Pseudomonas fuscovaginae (Prokaryotes > Bacteria > other Gammaproteobacteria > Pseudomonas)
Derived from the reference map by orthology, which does not show that the pathway is active here.
Only part of this genome's gene assignments is listed here.
Class: Metabolism > Amino acid metabolism

Lysine biosynthesis, succinyl-DAP pathway, aspartate => lysine (module M00016, complete in this genome):
Step 1: L-Aspartate => 4-Phospho-L-aspartate. Reaction R00480.
Step 2: 4-Phospho-L-aspartate => L-Aspartate 4-semialdehyde. L-Aspartate 4-semialdehyde + Orthophosphate + NADP+ <=> 4-Phospho-L-aspartate + NADPH + H+ (R02291, EC 1.2.1.11). Catalysed by aspartate-semialdehyde dehydrogenase: asd (NLK61_23500).
Step 3: L-Aspartate 4-semialdehyde => (2S,4S)-4-Hydroxy-2,3,4,5-tetrahydrodipicolinate. Reaction R10147.
Step 4: (2S,4S)-4-Hydroxy-2,3,4,5-tetrahydrodipicolinate => 2,3,4,5-Tetrahydrodipicolinate. 2,3,4,5-Tetrahydrodipicolinate + NAD+ + H2O <=> (2S,4S)-4-Hydroxy-2,3,4,5-tetrahydrodipicolinate + NADH + H+ (R04198, EC 1.17.1.8). Catalysed by 4-hydroxy-tetrahydrodipicolinate reductase: dapB (NLK61_17445). Alternatively: 2,3,4,5-Tetrahydrodipicolinate + NADP+ + H2O <=> (2S,4S)-4-Hydroxy-2,3,4,5-tetrahydrodipicolinate + NADPH + H+ (R04199, EC 1.17.1.8). Catalysed by 4-hydroxy-tetrahydrodipicolinate reductase: dapB.
Step 5: 2,3,4,5-Tetrahydrodipicolinate => N-Succinyl-2-L-amino-6-oxoheptanedioate. Succinyl-CoA + 2,3,4,5-Tetrahydrodipicolinate + H2O <=> CoA + N-Succinyl-2-L-amino-6-oxoheptanedioate (R04365, EC 2.3.1.117). Catalysed by 2,3,4,5-tetrahydropyridine-2,6-dicarboxylate N-succinyltransferase: dapD (NLK61_07390).
Step 6: N-Succinyl-2-L-amino-6-oxoheptanedioate <=> N-Succinyl-LL-2,6-diaminoheptanedioate. N-Succinyl-LL-2,6-diaminoheptanedioate + 2-Oxoglutarate <=> N-Succinyl-2-L-amino-6-oxoheptanedioate + L-Glutamate (R04475, EC 2.6.1.17). Catalysed by N-succinyldiaminopimelate aminotransferase: dapC (NLK61_07330).
Step 7: N-Succinyl-LL-2,6-diaminoheptanedioate => LL-2,6-Diaminoheptanedioate. N-Succinyl-LL-2,6-diaminoheptanedioate + H2O <=> Succinate + LL-2,6-Diaminoheptanedioate (R02734, EC 3.5.1.18). Catalysed by succinyl-diaminopimelate desuccinylase: dapE (NLK61_07415).
Step 8: LL-2,6-Diaminoheptanedioate <=> meso-2,6-Diaminoheptanedioate (R02735, EC 5.1.1.7). Catalysed by diaminopimelate epimerase: dapF (NLK61_01985).
Step 9: meso-2,6-Diaminoheptanedioate => L-Lysine. meso-2,6-Diaminoheptanedioate <=> L-Lysine + CO2 (R00451, EC 4.1.1.20). Catalysed by diaminopimelate decarboxylase: lysA (NLK61_03240).

Modules complete in this genome:
Lysine biosynthesis, succinyl-DAP pathway, aspartate => lysine (M00016)
